KBase model GCF_000024465.1: Riboflavin metabolism
Organism: Puniceispirillum marinum (SeqCode)
9 reactions and 6 genes.
The model file names no subsystems; reactions are grouped by the subsystem or pathway that their identifiers have in BiGG, VMH, KEGG or MetaCyc, so a group may be only a fragment of its pathway.

- D-Ribulose5-phosphate -> Formate + H+ + 3-4-dihydroxy-2-butanone4-phosphate in the cytosol. D-ribulose 5-phosphate formate-lyase (L-3,4-dihydroxybutan-2-one 4-phosphate-forming) (EC 4.1.99.12), encoded by SAR116_RS08550 and SAR116_RS00830.
- 4--1-D-Ribitylamino-5-aminouracil + 3-4-dihydroxy-2-butanone4-phosphate <-> 2 H2O + Phosphate + H+ + 6-7-Dimethyl-8--1-D-ribityllumazine in the cytosol. 5-amino-6-(D-ribitylamino)uracil butanedionetransferase (EC 2.5.1.78), encoded by SAR116_RS00835.
- H+ + 2 6-7-Dimethyl-8--1-D-ribityllumazine -> Riboflavin + 4--1-D-Ribitylamino-5-aminouracil in the cytosol. 6,7-Dimethyl-8-(1-D-ribityl)lumazine:6,7-dimethyl-8-(1-D-ribityl)lumazine 2,3-butanediyltransferase (EC 2.5.1.9), encoded by SAR116_RS00825.
- ATP + Riboflavin <-> ADP + FMN + H+ in the cytosol. ATP:riboflavin 5'-phosphotransferase (EC 2.7.1.26), encoded by SAR116_RS05835.
- ATP + FMN -> PPi + FAD in the cytosol. ATP:FMN adenylyltransferase (EC 2.7.7.2), encoded by SAR116_RS05835.
- 3 H2O + GTP -> PPi + Formate + 3 H+ + 2,5-Diamino-6-(5'-phosphoribosylamino)-4-pyrimidineone in the cytosol. GTP 7,8-8,9-dihydrolase (diphosphate-forming) (EC 3.5.4.25), encoded by SAR116_RS08550 and SAR116_RS00830.
- H2O + H+ + 2,5-Diamino-6-(5'-phosphoribosylamino)-4-pyrimidineone -> NH3 + 5-Amino-6--5-phosphoribosylaminouracil in the cytosol. 2,5-Diamino-6-hydroxy-4-(5-phosphoribosylamino)-pyrimidine 2-aminohydrolase (EC 3.5.4.26), encoded by SAR116_RS00820.
- NADP + 5-Amino-6--5-phosphoribitylaminouracil <-> NADPH + H+ + 5-Amino-6--5-phosphoribosylaminouracil in the cytosol. 5-amino-6-(5-phosphoribitylamino)uracil:NADP+ 1'-oxidoreductase (EC 1.1.1.193), encoded by SAR116_RS00820.
- H2O + 5-Amino-6--5-phosphoribitylaminouracil -> Phosphate + 4--1-D-Ribitylamino-5-aminouracil in the cytosol. pyrimidine phosphatase (EC 3.1.3.-, 3.1.3.104), no gene assigned.